One subsystem of EMBL GEMs Mycobacterium senuense DSM 44999, a genome-scale metabolic model of Mycobacterium senuense DSM 44999: 3 reactions and 1 gene.
The model file names no subsystems; reactions are grouped by the subsystem or pathway that their identifiers have in BiGG, VMH, KEGG or MetaCyc, so a group may be only a fragment of its pathway.

- FMN + H+ + NADPH => NADP+ + Flavin mononucleotide reduced in the cytosol. FMN reductase  NADPH dependent, no gene assigned.
- 2 H+ [cytosol] + 0.5 O2 [cytosol] + Menaquinol 7 [cytosol] => H2O [cytosol] + 2 H+ [extracellular space] + Menaquinone 7 [cytosol]. Menaquinol oxidase  71 protons, no gene assigned.
- H+ + NADH + Menaquinone 7 => NAD+ + Menaquinol 7 in the cytosol. NADH dehydrogenase  Menaquinone 7  no proton, encoded by WP_085082455.1.

Subsystem: Membrane bioenergetics